Peptidoglycan biosynthesis in Sapientia aquatica

Class: Cell wall biogenesis. Proteins placed by automatic annotation (unreviewed entries).

Member: D-alanine--D-alanine ligase (EC 6.3.2.4). Genes: ddl (E2I14_04495, A0A4V3AUW6)
  2 D-alanine + ATP = D-alanyl-D-alanine + ADP + phosphate + H(+) [RHEA:11224]
Member: UDP-N-acetylmuramate dehydrogenase (EC 1.3.1.98). Genes: murB (E2I14_07565, A0A4R5W477)
  UDP-N-acetyl-alpha-D-muramate + NADP(+) = UDP-N-acetyl-3-O-(1-carboxyvinyl)-alpha-D-glucosamine + NADPH + H(+) [RHEA:12248]
Member: glutamate racemase (EC 5.1.1.3). Genes: murI (E2I14_14150, A0A4R5VWQ8)
  L-glutamate = D-glutamate [RHEA:12813]
Member: UDP-N-acetylmuramoyl-L-alanine--D-glutamate ligase (EC 6.3.2.9). Genes: murD (E2I14_04475, A0A4R5W4K7)
  UDP-N-acetyl-alpha-D-muramoyl-L-alanine + D-glutamate + ATP = UDP-N-acetyl-alpha-D-muramoyl-L-alanyl-D-glutamate + ADP + phosphate + H(+) [RHEA:16429]
Member: UDP-N-acetylglucosamine 1-carboxyvinyltransferase (EC 2.5.1.7). Genes: murA (E2I14_16255, A0A4R5VU47)
  phosphoenolpyruvate + UDP-N-acetyl-alpha-D-glucosamine = UDP-N-acetyl-3-O-(1-carboxyvinyl)-alpha-D-glucosamine + phosphate [RHEA:18681]
Member: UDP-N-acetylmuramate--L-alanine ligase (EC 6.3.2.8). Genes: murC (E2I14_04490, A0A4R5W572)
  UDP-N-acetyl-alpha-D-muramate + L-alanine + ATP = UDP-N-acetyl-alpha-D-muramoyl-L-alanine + ADP + phosphate + H(+) [RHEA:23372]
Member: UDP-N-acetylmuramoyl-L-alanyl-D-glutamate--2,6-diaminopimelate ligase (EC 6.3.2.13). Genes: murE (E2I14_04460, A0A4R5W4H6)
  UDP-N-acetyl-alpha-D-muramoyl-L-alanyl-D-glutamate + meso-2,6-diaminopimelate + ATP = UDP-N-acetyl-alpha-D-muramoyl-L-alanyl-gamma-D-glutamyl-meso-2,6-diaminopimelate + ADP + phosphate + H(+) [RHEA:23676]
Member: peptidoglycan glycosyltransferase (EC 2.4.99.28). Genes: rodA (E2I14_17190, A0A4R5VRR0), pbpC (E2I14_15950, A0A4R5VVN4), mtgA (E2I14_13995, A0A4R5VYV0), E2I14_10055 (A0A4R5W182), E2I14_10060 (A0A4R5W1I0), ftsW (E2I14_04480, A0A4R5W4U9)
  [GlcNAc-(1->4)-Mur2Ac(oyl-L-Ala-gamma-D-Glu-L-Lys-D-Ala-D-Ala)](n)-di-trans,octa-cis-undecaprenyl diphosphate + beta-D-GlcNAc-(1->4)-Mur2Ac(oyl-L-Ala-gamma-D-Glu-L-Lys-D-Ala-D-Ala)-di-trans,octa-cis-undecaprenyl diphosphate = [GlcNAc-(1->4)-Mur2Ac(oyl-L-Ala-gamma-D-Glu-L-Lys-D-Ala-D-Ala)](n+1)-di-trans,octa-cis-undecaprenyl diphosphate + di-trans,octa-cis-undecaprenyl diphosphate + H(+) [RHEA:23708]
Member: UDP-N-acetylmuramoyl-tripeptide--D-alanyl-D-alanine ligase (EC 6.3.2.10). Genes: murF (E2I14_04465, A0A4R5W2S4)
  D-alanyl-D-alanine + UDP-N-acetyl-alpha-D-muramoyl-L-alanyl-gamma-D-glutamyl-meso-2,6-diaminopimelate + ATP = UDP-N-acetyl-alpha-D-muramoyl-L-alanyl-gamma-D-glutamyl-meso-2,6-diaminopimeloyl-D-alanyl-D-alanine + ADP + phosphate + H(+) [RHEA:28374]
Member: phospho-N-acetylmuramoyl-pentapeptide-transferase (EC 2.7.8.13). Genes: mraY (E2I14_04470, A0A4R5W3W8)
  UDP-N-acetyl-alpha-D-muramoyl-L-alanyl-gamma-D-glutamyl-meso-2,6-diaminopimeloyl-D-alanyl-D-alanine + di-trans,octa-cis-undecaprenyl phosphate = di-trans,octa-cis-undecaprenyl diphospho-N-acetyl-alpha-D-muramoyl-L-alanyl-D-glutamyl-meso-2,6-diaminopimeloyl-D-alanyl-D-alanine + UMP [RHEA:28386]
Member: undecaprenyldiphospho-muramoylpentapeptide beta-N-acetylglucosaminyltransferase (EC 2.4.1.227). Genes: murG (E2I14_04485, A0A4R5W4Y1)
  di-trans,octa-cis-undecaprenyl diphospho-N-acetyl-alpha-D-muramoyl-L-alanyl-D-glutamyl-meso-2,6-diaminopimeloyl-D-alanyl-D-alanine + UDP-N-acetyl-alpha-D-glucosamine = di-trans,octa-cis-undecaprenyl diphospho-[N-acetyl-alpha-D-glucosaminyl-(1->4)]-N-acetyl-alpha-D-muramoyl-L-alanyl-D-glutamyl-meso-2,6-diaminopimeloyl-D-alanyl-D-alanine + UDP + H(+) [RHEA:31227]
Other members. Genes: E2I14_17285 (A0A4R5VRH9), mrdA (E2I14_17195, A0A4R5VRJ3), ftsI (E2I14_04455, A0A4R5W2W4), murJ (E2I14_05830, A0A4R5W3H2), E2I14_01620 (A0A4R5W8U6)
